Phosphatidylglycerol biosynthesis in Aspergillus steynii IBT 23096

Class: Phospholipid metabolism. Proteins placed by automatic annotation (unreviewed entries).

Sub-pathway: phosphatidylglycerol from CDP-diacylglycerol
Step 1 of 2: CDP-diacylglycerol--glycerol-3-phosphate 1-phosphatidyltransferase (EC 2.7.8.5). Genes: P170DRAFT_418935 (A0A2I2FRA6)
  a CDP-1,2-diacyl-sn-glycerol + sn-glycerol 3-phosphate = a 1,2-diacyl-sn-glycero-3-phospho-(1'-sn-glycero-3'-phosphate) + CMP + H(+) [RHEA:12593]
